# Cell cycle organisation > DNA replication > preinitiation > DNA topoisomerase (TOP1)

Organism: Oropetium thomaeum
Source: MapMan bin assignment (PLAZA 5.0)

Genes assigned to this bin (1):
- Ot_Chr9_g23387

Identifier: 13.2.1.5
Parent bin: Cell cycle organisation > DNA replication > preinitiation
